Monobactam biosynthesis - Comamonas thiooxydans
KEGG pathway ctt00261
Organism: Comamonas thiooxydans (Prokaryotes > Bacteria > Betaproteobacteria > Comamonas)
The steps and any description are KEGG's general ones. This genome's genes are matched to them by orthology.
Class: Metabolism > Biosynthesis of other secondary metabolites

Reactions:
* L-Aspartate => 4-Phospho-L-aspartate. ATP + L-Aspartate <=> ADP + 4-Phospho-L-aspartate (R00480, EC 2.7.2.4). Catalysed by aspartate kinase: CtCNB1_1206.
* Sulfate => Adenylyl sulfate. ATP + Sulfate <=> Diphosphate + Adenylyl sulfate (R00529, EC 2.7.7.4). Catalysed by bifunctional enzyme CysN/CysC: CtCNB1_2028; sulfate adenylyltransferase subunit 1: CtCNB1_3174; sulfate adenylyltransferase subunit 2: CtCNB1_2029, CtCNB1_3173.
* Pyruvate + L-Aspartate 4-semialdehyde => (2S,4S)-4-Hydroxy-2,3,4,5-tetrahydrodipicolinate. L-Aspartate 4-semialdehyde + Pyruvate <=> (2S,4S)-4-Hydroxy-2,3,4,5-tetrahydrodipicolinate + H2O (R10147, EC 4.3.3.7). Catalysed by 4-hydroxy-tetrahydrodipicolinate synthase: CtCNB1_1158.
* (2S,4S)-4-Hydroxy-2,3,4,5-tetrahydrodipicolinate => 2,3,4,5-Tetrahydrodipicolinate. 2,3,4,5-Tetrahydrodipicolinate + NAD+ + H2O <=> (2S,4S)-4-Hydroxy-2,3,4,5-tetrahydrodipicolinate + NADH + H+ (R04198, EC 1.17.1.8). Catalysed by 4-hydroxy-tetrahydrodipicolinate reductase: CtCNB1_4643.
* (2S,4S)-4-Hydroxy-2,3,4,5-tetrahydrodipicolinate => 2,3,4,5-Tetrahydrodipicolinate. 2,3,4,5-Tetrahydrodipicolinate + NADP+ + H2O <=> (2S,4S)-4-Hydroxy-2,3,4,5-tetrahydrodipicolinate + NADPH + H+ (R04199, EC 1.17.1.8). Catalysed by 4-hydroxy-tetrahydrodipicolinate reductase: CtCNB1_4643.
* (S)-4-Hydroxymandelate => 4-Hydroxyphenylglyoxylate. (S)-4-Hydroxymandelate + Oxygen <=> 4-Hydroxyphenylglyoxylate + Hydrogen peroxide (R06633, EC 1.1.3.46). Catalysed by 4-hydroxymandelate oxidase: CtCNB1_3045.

Other genes on the map:
* CtCNB1_1004: aspartate-semialdehyde dehydrogenase [K00133; EC 1.2.1.11]
